Target: Trappc1
Organism: Rattus norvegicus (translated from human by orthology)
Identifier: Q2KMM2
Protein name: Trafficking protein particle complex subunit 1

Regulation collected from pathway and interaction resources:
Binding partners, no direction known: Trappc12 [HINT, Lit-BM-17; PMID 21525244, 33961781, 35271311, 26186194]